Organism: Amycolatopsis pithecellobii. Proteins placed by automatic annotation (unreviewed entries).

Sub-pathway: dimethylallyl diphosphate from (2E)-4-hydroxy-3-methylbutenyl diphosphate
Step 1 of 1: 4-hydroxy-3-methylbut-2-enyl diphosphate reductase (EC 1.17.7.4). Genes: ispH (GKO32_18030, A0A6N7Z5M1)
  isopentenyl diphosphate + 2 oxidized [2Fe-2S]-[ferredoxin] + H2O = (2E)-4-hydroxy-3-methylbut-2-enyl diphosphate + 2 reduced [2Fe-2S]-[ferredoxin] + 2 H(+) [RHEA:24488]
  dimethylallyl diphosphate + 2 oxidized [2Fe-2S]-[ferredoxin] + H2O = (2E)-4-hydroxy-3-methylbut-2-enyl diphosphate + 2 reduced [2Fe-2S]-[ferredoxin] + 2 H(+) [RHEA:24825]
Step 1 of 1: 4-hydroxy-3-methylbut-2-enyl diphosphate reductase (EC 1.17.7.4). Genes: ispH (GKO32_09445, A0A6N7YMJ1)
  dimethylallyl diphosphate + 2 oxidized [2Fe-2S]-[ferredoxin] + H2O = (2E)-4-hydroxy-3-methylbut-2-enyl diphosphate + 2 reduced [2Fe-2S]-[ferredoxin] + 2 H(+) [RHEA:24825]
  isopentenyl diphosphate + 2 oxidized [2Fe-2S]-[ferredoxin] + H2O = (2E)-4-hydroxy-3-methylbut-2-enyl diphosphate + 2 reduced [2Fe-2S]-[ferredoxin] + 2 H(+) [RHEA:24488]

Sub-pathway: dimethylallyl diphosphate from isopentenyl diphosphate
Step 1 of 1: isopentenyl-diphosphate Delta-isomerase (EC 5.3.3.2). Genes: idi (GKO32_25235, A0A6N7YW11)
  isopentenyl diphosphate = dimethylallyl diphosphate [RHEA:23284]

Pathway: dimethylallyl diphosphate biosynthesis (isoprenoid biosynthesis) in Amycolatopsis pithecellobii.
